Organism: Ewingella americana. Proteins placed by automatic annotation (unreviewed entries).

Sub-pathway: spermidine from putrescine
Step 1 of 1: spermidine synthase (EC 2.5.1.16). Genes: speE (EAH77_11845, A0A502GJU7)
  S-adenosyl 3-(methylsulfanyl)propylamine + putrescine = S-methyl-5'-thioadenosine + spermidine + H(+) [RHEA:12721]

Pathway: spermidine biosynthesis (amine and polyamine biosynthesis) in Ewingella americana.
